EIF5A hypusination in Drosophila kikkawai

Class: Protein modification. Proteins placed by automatic annotation (unreviewed entries).

Member: deoxyhypusine monooxygenase (EC 1.14.99.29). Genes: LOC108084962 (A0A6P4J604)
  [eIF5A protein]-deoxyhypusine + AH2 + O2 = [eIF5A protein]-hypusine + A + H2O [RHEA:14101]
